Organism: Pseudoroseomonas cervicalis ATCC 49957. Proteins placed by automatic annotation (unreviewed entries).

Sub-pathway: 5-oxo-4,5-dihydro-2-furylacetate from catechol
Step 3 of 3: muconolactone Delta-isomerase (EC 5.3.3.4). Genes: catC (HMPREF0731_1459, D5RK49)
  (S)-muconolactone = (4,5-dihydro-5-oxofuran-2-yl)-acetate [RHEA:12348]

Pathway: beta-ketoadipate pathway (aromatic compound metabolism) in Pseudoroseomonas cervicalis ATCC 49957.
